EMBL GEMs Rhodococcus corynebacterioides NBRC 14404: Valine, leucine and isoleucine degradation
Organism: Rhodococcus corynebacterioides NBRC 14404
4 reactions and 4 genes.
The model file names no subsystems; reactions are grouped by the subsystem or pathway that their identifiers have in BiGG, VMH, KEGG or MetaCyc, so a group may be only a fragment of its pathway.

reaction | equation | compartment | EC | gene rule | PMID
ECOAH12: 3-hydroxyacyl-CoA dehydratase (3-hydroxyisobutyryl-CoA) (mitochondria) | H2O + 2-Methylprop-2-enoyl-CoA -> (S)-3-Hydroxyisobutyryl-CoA | cytosol | 4.2.1.17 | - | -
ECOAH9ir: 2 Methylprop 2 enoyl CoA  2 Methylbut 2 enoyl CoA | H2O + Trans-2-Methylbut-2-enoyl-CoA <-> (S)-3-Hydroxy-2-methylbutyryl-CoA | cytosol | 4.2.1.17 | RC2_RS10370 or RC2_RS06285 | -
HACD9: 3 hydroxyacyl CoA dehydrogenase  2 Methylacetoacetyl CoA | NAD+ + (S)-3-Hydroxy-2-methylbutyryl-CoA <-> H+ + NADH + 2-Methyl-3-acetoacetyl-CoA | cytosol | 1.1.1.35 | - | -
MACCOAT: 2-Methylacetyl-CoA thiolase | CoA + 2-Methyl-3-acetoacetyl-CoA -> Acetyl-CoA + Propanoyl-CoA | cytosol | 2.3.1.9 | RC2_RS11710 or RC2_RS04310 | -

Genes: RC2_RS10370, RC2_RS06285, RC2_RS11710, RC2_RS04310